One subsystem of Hypericibacter-adhaerens (paromita98/RECONSTRUCTION-OF-GENOME-SCALE-METABOLIC-MODEL), a genome-scale metabolic model of Hypericibacter adhaerens: 27 reactions and 3 genes.

reaction | equation | compartment | EC | gene rule | PMID
phosphate:oxaloacetate carboxy-lyase (adding phosphate;phosphoenolpyruvate-forming) | H2O + CO2 + Phosphoenolpyruvate → Phosphate + H+ + Oxaloacetate | cytosol | 4.1.1.31 | - | -
acetyl-CoA:oxaloacetate C-acetyltransferase (thioester-hydrolysing) | H2O + Acetyl-CoA + Oxaloacetate → H+ + CoA + Citrate | cytosol | 2.3.3.3, 2.3.3.16, 2.3.3.1, 4.1.3.7 | - | -
citrate hydroxymutase | Citrate ⇌ Isocitrate | cytosol | 4.2.1.3, 4.2.1.4 | - | -
Isocitrate:NADP+ oxidoreductase (decarboxylating) | NADP + Isocitrate → CO2 + 2-Oxoglutarate + NADPH | cytosol | 1.1.1.42 | - | -
Isocitrate:NADP+ oxidoreductase (decarboxylating) | NADP + Isocitrate ⇌ H+ + NADPH + Oxalosuccinate | cytosol | 1.1.1.42 | - | -
oxalosuccinate carboxy-lyase (2-oxoglutarate-forming) | H+ + Oxalosuccinate → CO2 + 2-Oxoglutarate | cytosol | 1.1.1.42 | - | -
Isocitrate:NADP+ oxidoreductase | NADP + D-threo-Isocitric acid ⇌ H+ + NADPH + Oxalosuccinate | cytosol | 1.1.1.42 | - | -
Isocitrate:NADP+ oxidoreductase | NADP + D-erythro-Isocitric acid ⇌ H+ + NADPH + Oxalosuccinate | cytosol | 1.1.1.42 | - | -
isocitrate hydro-lyase (cis-aconitate-forming) | Isocitrate ⇌ H2O + cis-Aconitate | cytosol | 4.2.1.3, 4.2.1.4 | - | -
citrate hydro-lyase (cis-aconitate-forming) | Citrate ⇌ H2O + cis-Aconitate | cytosol | 4.2.1.3, 4.2.1.4 | - | -
isocitrate hydro-lyase (cis-aconitate-forming) | D-threo-Isocitric acid ⇌ H2O + cis-Aconitate | cytosol | 4.2.1.3, 4.2.1.4 | - | -
isocitrate hydro-lyase (cis-aconitate-forming) | D-erythro-Isocitric acid ⇌ H2O + cis-Aconitate | cytosol | 4.2.1.3, 4.2.1.4 | - | -
citrate hydroxymutase | Citrate ⇌ D-threo-Isocitric acid | cytosol | 4.2.1.3, 4.2.1.4 | - | -
Isocitrate:NADP+ oxidoreductase (decarboxylating) | NADP + D-threo-Isocitric acid → CO2 + 2-Oxoglutarate + NADPH | cytosol | 1.1.1.42 | - | -
citrate hydroxymutase | Citrate ⇌ D-erythro-Isocitric acid | cytosol | 4.2.1.3, 4.2.1.4 | - | -
Isocitrate:NADP+ oxidoreductase (decarboxylating) | NADP + D-erythro-Isocitric acid → CO2 + 2-Oxoglutarate + NADPH | cytosol | 1.1.1.42 | - | -
(S)-Malate:oxygen oxidoreductase | O2 + L-Malate → H2O2 + Oxaloacetate | cytosol | 1.1.5.4, 1.1.3.3 | - | -
(S)-malate hydro-lyase (fumarate-forming) | L-Malate ⇌ H2O + Fumarate | cytosol | 4.2.1.2 | NZ_CP042582_1_1360981_1359605 | -
fumarate reductase | Fumarate + Menaquinol 8 → Succinate + Menaquinone 8 | cytosol | 1.3.5.1 | NZ_CP042582_1_5242369_5241689 or NZ_CP042582_1_5247734_5245953 | -
fumarate reductase complex (i.e. FRD, involved in anaerobic respiration, repressed in aerobic respiration) | Succinate + Ubiquinone-8 → Fumarate + Ubiquinol-8 | cytosol | 1.3.5.1 | NZ_CP042582_1_5242369_5241689 or NZ_CP042582_1_5247734_5245953 | -
fumarate reductase | Fumarate + 2-Demethylmenaquinol 8 → Succinate + 2-Demethylmenaquinone 8 | cytosol | 1.3.5.1 | NZ_CP042582_1_5242369_5241689 or NZ_CP042582_1_5247734_5245953 | -
Succinic dehydrogenase | Succinate + Ubiquinone-6 → Fumarate + Ubiquinol-6 | cytosol | 1.3.5.1 | NZ_CP042582_1_5242369_5241689 or NZ_CP042582_1_5247734_5245953 | -
succinate dehydrogenase (menaquinol 7:0 proton) | Fumarate [cytosol] + mql7 [extracellular space] ⇌ Succinate [cytosol] + Menaquinone 7 [extracellular space] | several | 1.3.5.1 | NZ_CP042582_1_5242369_5241689 or NZ_CP042582_1_5247734_5245953 | -
succinate dehydrogenase (methylmenaquinol 7: 0proton) | Fumarate [cytosol] + methymenaquinol 7 [extracellular space] → Succinate [cytosol] + methylmenaquinone 7 [extracellular space] | several | 1.3.5.1 | NZ_CP042582_1_5242369_5241689 or NZ_CP042582_1_5247734_5245953 | -
Malate dehydrogenase (menaquinone 8 as acceptor) | L-Malate + Menaquinone 8 → Oxaloacetate + Menaquinol 8 | cytosol | 1.1.5.4, 1.1.3.3 | - | -
FAD-dependent malate dehydrogenase | L-Malate + Ubiquinone-8 → Oxaloacetate + Ubiquinol-8 | cytosol | 1.1.5.4, 1.1.3.3 | - | -
MDH4 | L-Malate + Menaquinone6 → Oxaloacetate + Menaquinol6 | cytosol | 1.1.5.4, 1.1.3.3 | - | -

Subsystem: partial TCA cycle (obligate autotrophs)